Protoporphyrin-IX biosynthesis in Asticcacaulis taihuensis

Class: Porphyrin-containing compound metabolism. Proteins placed by automatic annotation (unreviewed entries).

Sub-pathway: 5-aminolevulinate from glycine
Step 1 of 1: 5-aminolevulinate synthase (EC 2.3.1.37). Genes: SAMN02927928_0548 (A0A1G4PPI1)
  succinyl-CoA + glycine + H(+) = 5-aminolevulinate + CO2 + CoA [RHEA:12921]

Sub-pathway: coproporphyrinogen-III from 5-aminolevulinate
Step 1 of 4: porphobilinogen synthase (EC 4.2.1.24). Genes: SAMN02927928_0550 (A0A1G4PP58)
  2 5-aminolevulinate = porphobilinogen + 2 H2O + H(+) [RHEA:24064]
Step 2 of 4: hydroxymethylbilane synthase (EC 2.5.1.61). Genes: hemC (SAMN02927928_3029, A0A1G4SVI1)
  4 porphobilinogen + H2O = hydroxymethylbilane + 4 NH4(+) [RHEA:13185]
Step 4 of 4: uroporphyrinogen decarboxylase (EC 4.1.1.37). Genes: SAMN02927928_3103 (A0A1G4T0Q1)
  uroporphyrinogen III + 4 H(+) = coproporphyrinogen III + 4 CO2 [RHEA:19865]

Sub-pathway: protoporphyrinogen-IX from coproporphyrinogen-III (AdoMet route)
Step 1 of 1: coproporphyrinogen dehydrogenase (EC 1.3.98.3). Genes: SAMN02927928_0965 (A0A1G4Q6U0)
  coproporphyrinogen III + 2 S-adenosyl-L-methionine = protoporphyrinogen IX + 2 5'-deoxyadenosine + 2 L-methionine + 2 CO2 [RHEA:15425]

Sub-pathway: protoporphyrinogen-IX from coproporphyrinogen-III (O2 route)
Step 1 of 1: coproporphyrinogen oxidase (EC 1.3.3.3). Genes: hemF (SAMN02927928_0966, A0A1G4Q761)
  coproporphyrinogen III + O2 + 2 H(+) = protoporphyrinogen IX + 2 CO2 + 2 H2O [RHEA:18257]

Sub-pathway: protoporphyrin-IX from protoporphyrinogen-IX
Step 1 of 1. Genes: SAMN02927928_3101 (A0A1G4T0I9)
  protoporphyrinogen IX + 3 A = protoporphyrin IX + 3 AH2 [RHEA:62000]
